A KEGG organism pathway
Organism: Lytechinus pictus (painted urchin) (Eukaryotes > Animals > other Deuterostomes > Echinoderms)
Projected from a reference pathway through KEGG orthologs, so not all of it need apply to this organism.

## Reaction sequence 1
1) Lactosylceramide => Lc3Cer. UDP-N-acetyl-D-glucosamine + Lactosylceramide <=> UDP + Lc3Cer (R05971, EC 2.4.1.206). Catalysed by beta-1,3-N-acetylglucosaminyltransferase 5: 129268186.
2) Lc3Cer => Lc4Cer. UDP-D-galactose + Lc3Cer <=> UDP + Lc4Cer (R06006, EC 2.4.1.86). Catalysed by beta-1,3-galactosyltransferase 5: 129260792, 129271963; beta-1,3-galactosyltransferase 1: 129257513, 129260073, 129260516, 129261246, 129267551, 129267635, 129268550, 129270983, 129274019, 129274022, 129274458, 129274502, 129276368, 129276458, 129276930, 129282886, 129283061, 129283080; beta-1,3-galactosyltransferase 2: 129253678, 129260173.

## Further reactions
* Lc4Cer => 3'-isoLM1. CMP-N-acetylneuraminate + Lc4Cer <=> CMP + 3'-isoLM1 (R06153, EC 2.4.3.6). Catalysed by N-acetyllactosaminide alpha-2,3-sialyltransferase (sialyltransferase 6): 129253879, 129255112, 129270174.
* 3'-isoLM1 => Fuc-3'-isoLM1. GDP-L-fucose + 3'-isoLM1 <=> GDP + Fuc-3'-isoLM1 (R06165, EC 2.4.1.65). Catalysed by galactoside 3(4)-fucosyltransferase 3: 129255115, 129272263.
* Lc4Cer => Fuc-Lc4Cer. GDP-L-fucose + Lc4Cer <=> GDP + Fuc-Lc4Cer (R06155, EC 2.4.1.65). Catalysed by galactoside 3(4)-fucosyltransferase 3: 129255115, 129272263.
* IV2Fuc-Lc4Cer => IV2Fuc,III4Fuc-Lc4Cer. GDP-L-fucose + IV2Fuc-Lc4Cer <=> GDP + IV2Fuc,III4Fuc-Lc4Cer (R06163, EC 2.4.1.65). Catalysed by galactoside 3(4)-fucosyltransferase 3: 129255115, 129272263.
* Type IA glycolipid => ALeb glycolipid. GDP-L-fucose + Type IA glycolipid <=> GDP + ALeb glycolipid (R06162, EC 2.4.1.65). Catalysed by galactoside 3(4)-fucosyltransferase 3: 129255115, 129272263.
* Type IB glycolipid => BLeb glycolipid. GDP-L-fucose + Type IB glycolipid <=> GDP + BLeb glycolipid (R06164, EC 2.4.1.65). Catalysed by galactoside 3(4)-fucosyltransferase 3: 129255115, 129272263.
* VI2Fuc-nLc6 => (Gal)3 (Glc)1 (GlcNAc)2 (LFuc)2 (Cer)1. GDP-L-fucose + VI2Fuc-nLc6 <=> GDP + G00081 (R06076, EC 2.4.1.152, 2.4.1.65). Catalysed by galactoside 3(4)-fucosyltransferase 3: 129255115, 129272263; 4-galactosyl-N-acetylglucosaminide 3-alpha-L-fucosyltransferase: 129272370.
* (Gal)3 (Glc)1 (GlcNAc)2 (LFuc)2 (Cer)1 => Trifucosyl Lewis y. GDP-L-fucose + G00081 <=> GDP + Trifucosyl Lewis y (R06227, EC 2.4.1.152, 2.4.1.65). Catalysed by galactoside 3(4)-fucosyltransferase 3: 129255115, 129272263; 4-galactosyl-N-acetylglucosaminide 3-alpha-L-fucosyltransferase: 129272370.
* nLc6Cer => V3Fuc-nLc6Cer. GDP-L-fucose + nLc6Cer <=> GDP + V3Fuc-nLc6Cer (R06038, EC 2.4.1.152, 2.4.1.65). Catalysed by galactoside 3(4)-fucosyltransferase 3: 129255115, 129272263; 4-galactosyl-N-acetylglucosaminide 3-alpha-L-fucosyltransferase: 129272370.
* V3Fuc-nLc6Cer => V3Fuc,III3Fuc-nLc6Cer. GDP-L-fucose + V3Fuc-nLc6Cer <=> GDP + V3Fuc,III3Fuc-nLc6Cer (R06221, EC 2.4.1.152, 2.4.1.65). Catalysed by galactoside 3(4)-fucosyltransferase 3: 129255115, 129272263; 4-galactosyl-N-acetylglucosaminide 3-alpha-L-fucosyltransferase: 129272370.
* nLc6Cer => (Gal)3 (Glc)1 (GlcNAc)3 (Cer)1. UDP-N-acetyl-D-glucosamine + nLc6Cer <=> UDP + G00077 (R06189, EC 2.4.1.150). Catalysed by N-acetyllactosaminide beta-1,6-N-acetylglucosaminyltransferase: 129269389, 129269452, 129269913, 129269915, 129269916, 129275880, 129276253.
* nLc6Cer => III3Fuc-nLc6Cer. GDP-L-fucose + nLc6Cer <=> GDP + III3Fuc-nLc6Cer (R06230, EC 2.4.1.152, 2.4.1.65). Catalysed by galactoside 3(4)-fucosyltransferase 3: 129255115, 129272263; 4-galactosyl-N-acetylglucosaminide 3-alpha-L-fucosyltransferase: 129272370.
* Type II B antigen => III3,IV2Fuca,IV3Gala-nLc4-Cer. Type II B antigen + GDP-L-fucose <=> III3,IV2Fuca,IV3Gala-nLc4-Cer + GDP (R13174, EC 2.4.1.65). Catalysed by galactoside 3(4)-fucosyltransferase 3: 129255115, 129272263.
* IV2Fuc-nLc4Cer => III3,IV2Fuc-nLc4Cer. GDP-L-fucose + IV2Fuc-nLc4Cer <=> GDP + III3,IV2Fuc-nLc4Cer (R06095, EC 2.4.1.152, 2.4.1.65). Catalysed by galactoside 3(4)-fucosyltransferase 3: 129255115, 129272263; 4-galactosyl-N-acetylglucosaminide 3-alpha-L-fucosyltransferase: 129272370.
* Type II A antigen => III3,IV2Fuca,IV3GalNAca-nLc4-Cer. Type II A antigen + GDP-L-fucose <=> III3,IV2Fuca,IV3GalNAca-nLc4-Cer + GDP (R13173, EC 2.4.1.65). Catalysed by galactoside 3(4)-fucosyltransferase 3: 129255115, 129272263.
* Paragloboside => III3Fuc-nLc4Cer. GDP-L-fucose + Paragloboside <=> GDP + III3Fuc-nLc4Cer (R06025, EC 2.4.1.152, 2.4.1.65). Catalysed by galactoside 3(4)-fucosyltransferase 3: 129255115, 129272263; 4-galactosyl-N-acetylglucosaminide 3-alpha-L-fucosyltransferase: 129272370.
* Sialyl-3-paragloboside => 3',8'-LD1. CMP-N-acetylneuraminate + Sialyl-3-paragloboside <=> CMP + 3',8'-LD1 (R06032, EC 2.4.3.8). Catalysed by alpha-N-acetylneuraminate alpha-2,8-sialyltransferase (sialyltransferase 8A): 129272954, 129272955.
* Sialyl-3-paragloboside => IV3NeuAc,III3Fuc-nLc4Cer. GDP-L-fucose + Sialyl-3-paragloboside <=> GDP + IV3NeuAc,III3Fuc-nLc4Cer (R06075, EC 2.4.1.65, 2.4.1.-). Catalysed by galactoside 3(4)-fucosyltransferase 3: 129255115, 129272263; galactoside alpha-1,3-fucosyltransferase 7: 129254035, 129263016, 129263020, 129268216, 129268217, 129268218, 129268751.
* nLc8Cer => (Gal)4 (Glc)1 (GlcNAc)3 (LFuc)1 (Cer)1. GDP-L-fucose + nLc8Cer <=> GDP + G00084 (R06039, EC 2.4.1.152, 2.4.1.65). Catalysed by galactoside 3(4)-fucosyltransferase 3: 129255115, 129272263; 4-galactosyl-N-acetylglucosaminide 3-alpha-L-fucosyltransferase: 129272370.
* (Gal)4 (Glc)1 (GlcNAc)3 (LFuc)1 (Cer)1 => (Gal)4 (Glc)1 (GlcNAc)3 (LFuc)2 (Cer)1. GDP-L-fucose + G00084 <=> GDP + G00085 (R06222, EC 2.4.1.152, 2.4.1.65). Catalysed by galactoside 3(4)-fucosyltransferase 3: 129255115, 129272263; 4-galactosyl-N-acetylglucosaminide 3-alpha-L-fucosyltransferase: 129272370.
* (Gal)4 (Glc)1 (GlcNAc)3 (LFuc)2 (Cer)1 => (Gal)4 (Glc)1 (GlcNAc)3 (LFuc)3 (Cer)1. GDP-L-fucose + G00085 <=> GDP + G00086 (R06224, EC 2.4.1.152, 2.4.1.65). Catalysed by galactoside 3(4)-fucosyltransferase 3: 129255115, 129272263; 4-galactosyl-N-acetylglucosaminide 3-alpha-L-fucosyltransferase: 129272370.

The pathway described above: Glycosphingolipid biosynthesis - lacto and neolacto series - Lytechinus pictus (painted urchin)
KEGG pathway lpic00601
Class: Metabolism > Glycan biosynthesis and metabolism

## Modules complete in this genome
* Glycosphingolipid biosynthesis, lacto-series, LacCer => Lc4Cer (M00070)
